Solute transport > carrier-mediated transport > MFS superfamily > SP family
Trifolium pratense, MapMan bin assignment (PLAZA 5.0)

Identifier: 24.2.2.1
Parent bin: Solute transport > carrier-mediated transport > MFS superfamily
Child terms with annotated genes: Solute transport > carrier-mediated transport > MFS superfamily > SP family > hexose transporter (SGB/GlcT) (5); Solute transport > carrier-mediated transport > MFS superfamily > SP family > hexose transporter (VGT) (2); Solute transport > carrier-mediated transport > MFS superfamily > SP family > inositol transporter (INT) (12); Solute transport > carrier-mediated transport > MFS superfamily > SP family > monosaccharide transporter (AZT) (7); Solute transport > carrier-mediated transport > MFS superfamily > SP family > monosaccharide transporter (ERD6) (9); Solute transport > carrier-mediated transport > MFS superfamily > SP family > monosaccharide transporter (STP) (13); Solute transport > carrier-mediated transport > MFS superfamily > SP family > polyol/monosaccharide transporter (PLT) (8)

Solute transport > carrier-mediated transport > MFS superfamily > SP family > hexose transporter (SGB/GlcT) (5):
TPR.G28421, TPR.G34499, TPR.G16553, TPR.G32466, TPR.G5260

Solute transport > carrier-mediated transport > MFS superfamily > SP family > hexose transporter (VGT) (2):
TPR.G34299 TPR.G23604

Solute transport > carrier-mediated transport > MFS superfamily > SP family > inositol transporter (INT) (12):
- TPR.G9579
- TPR.G10570
- TPR.G22701
- TPR.G15616
- TPR.G25377
- TPR.G8901
- TPR.G8902
- TPR.G33392
- TPR.G19196
- TPR.G25731
- TPR.G8884
- TPR.G9565

Solute transport > carrier-mediated transport > MFS superfamily > SP family > monosaccharide transporter (AZT) (7):
TPR.G33792, TPR.G38569, TPR.G38221, TPR.G38549, TPR.G13733, TPR.G38093, TPR.G13741

Solute transport > carrier-mediated transport > MFS superfamily > SP family > monosaccharide transporter (ERD6) (9):
- TPR.G21792
- TPR.G32819
- TPR.G32813
- TPR.G24128
- TPR.G20169
- TPR.G24101
- TPR.G21782
- TPR.G14953
- TPR.G21788

Solute transport > carrier-mediated transport > MFS superfamily > SP family > monosaccharide transporter (STP) (13):
TPR.G12141, TPR.G12222, TPR.G20019, TPR.G22762, TPR.G22763, TPR.G22764, TPR.G30617, TPR.G34532, TPR.G37913, TPR.G38050, TPR.G5458, TPR.G5545, TPR.G7360

Solute transport > carrier-mediated transport > MFS superfamily > SP family > polyol/monosaccharide transporter (PLT) (8):
- TPR.G40032
- TPR.G38158
- TPR.G20275
- TPR.G28681
- TPR.G38056
- TPR.G28163
- TPR.G21760
- TPR.G29046
